Chorismate biosynthesis in Ornithobacterium rhinotracheale DSM 15997

Class: Metabolic intermediate biosynthesis. Proteins placed by automatic annotation (unreviewed entries).

Sub-pathway: chorismate from D-erythrose 4-phosphate and phosphoenolpyruvate
Step 3 of 7: 3-dehydroquinate dehydratase (EC 4.2.1.10). Genes: aroQ (Ornrh_0754, I3ZZ18)
  3-dehydroquinate = 3-dehydroshikimate + H2O [RHEA:21096]
Step 5 of 7: shikimate kinase (EC 2.7.1.71). Genes: aroK (Ornrh_1559, I4A183)
  shikimate + ATP = 3-phosphoshikimate + ADP + H(+) [RHEA:13121]
Step 6 of 7: 3-phosphoshikimate 1-carboxyvinyltransferase (EC 2.5.1.19). Genes: aroA (Ornrh_1722, I4A1P3)
  3-phosphoshikimate + phosphoenolpyruvate = 5-O-(1-carboxyvinyl)-3-phosphoshikimate + phosphate [RHEA:21256]
Step 7 of 7: chorismate synthase (EC 4.2.3.5). Genes: aroC (Ornrh_0816, I3ZZ78)
  5-O-(1-carboxyvinyl)-3-phosphoshikimate = chorismate + phosphate [RHEA:21020]
